MapMan bin: Solute transport > carrier-mediated transport > MOP superfamily > MATE family > metabolite transporter (EDS5)
Species: Brachypodium distachyon
Database: MapMan bin assignment (PLAZA 5.0)
Identifier: 24.2.4.1.2
Parent bin: Solute transport > carrier-mediated transport > MOP superfamily > MATE family

Genes assigned to this bin (1):
- LOC100846719 (protein DETOXIFICATION 46, chloroplastic)
